AGORA2 Actinomyces odontolyticus F0309: Propanoate metabolism
Organism: Actinomyces odontolyticus F0309
8 reactions and 19 genes.

- 2-Hydroxybutyrate + NAD+ ⇌ 2-Oxobutanoate + H+ + NADH in the cytosol. 2-Hydroxybutyrate:NAD+ Oxidoreductase (EC 1.1.1.27), encoded by WP_039929718.1 or HMPREF0970_RS07580. Rhea 36374; KEGG R01000; MetaNetX MNXR94796.
- 2-Oxobutanoate + CoA → Formate + Propanoyl-CoA in the cytosol. 2-Oxobutanoate formate lyase (EC 2.3.1.54), encoded by HMPREF0970_RS03245 or HMPREF0970_RS03240. MetaNetX MNXR3938.
- (S)-methylmalonyl-CoA(5-) + Pyruvate ⇌ Oxaloacetate + Propanoyl-CoA in the cytosol. S 2 Methyl 3 oxopropanoyl CoA pyruvate carboxyltransferase, encoded by HMPREF0970_RS08995 or WP_003796728.1. MetaNetX MNXR84576.
- Malonyl-CoA + Pyruvate ⇌ Acetyl-CoA + Oxaloacetate in the cytosol. Malonyl CoA pyruvate carboxytransferase, encoded by HMPREF0970_RS08995 or WP_003796728.1. MetaNetX MNXR14578.
- Acetoacetate + ATP + CoA → Acetoacetyl-CoA + AMP + Diphosphate in the cytosol. Acetoacetyl Coenzyme A:Acetate Coa-Transferase (EC 6.2.1.16), encoded by (WP_003796199.1 or WP_003796813.1 or HMPREF0970_RS03015 or HMPREF0970_RS08700 or HMPREF0970_RS09255 or HMPREF0970_RS07605 or HMPREF0970_RS03970 or HMPREF0970_RS08695) and unknown gene. Rhea 16120; KEGG R01357; MetaNetX MNXR95136.
- ATP + H+ + Isobutyrate, 2-Methylpropanoate ⇌ 2-Methylpropanoyl phosphate + ADP in the cytosol. ATP:branched-chain-fatty-acid 1-phosphotransferase, encoded by WP_004565631.1.
- CoA + 3-oxopropanoate + NADP+ ⇌ H+ + Malonyl-CoA + NADPH in the cytosol. 3-Oxopropanoate:NADP+ oxidoreductase (decarboxylating, CoA-acetylating), encoded by WP_004565630.1 or HMPREF0970_RS07140. MetaNetX MNXR8994.
- ADP + Propanoyl phosphate ⇌ ATP + Propionate in the cytosol. Propionate kinase (EC 2.7.2.1), encoded by HMPREF0970_RS04285 or WP_003795512.1. MetaNetX MNXR4375.